Cell cycle organisation > DNA replication > preinitiation > MCM replicative DNA helicase complex
Sequoiadendron giganteum, MapMan bin assignment (PLAZA 5.0)

Identifier: 13.2.1.2
Parent bin: Cell cycle organisation > DNA replication > preinitiation
Child terms with annotated genes: Cell cycle organisation > DNA replication > preinitiation > MCM replicative DNA helicase complex > component MCM3 (2); Cell cycle organisation > DNA replication > preinitiation > MCM replicative DNA helicase complex > component MCM4 (1); Cell cycle organisation > DNA replication > preinitiation > MCM replicative DNA helicase complex > component MCM5 (1); Cell cycle organisation > DNA replication > preinitiation > MCM replicative DNA helicase complex > component MCM6 (1); Cell cycle organisation > DNA replication > preinitiation > MCM replicative DNA helicase complex > component MCM7 (2); Cell cycle organisation > DNA replication > preinitiation > MCM replicative DNA helicase complex > associated component ETG1 (1); Cell cycle organisation > DNA replication > preinitiation > MCM replicative DNA helicase complex > associated component BICE1 (1)

Cell cycle organisation > DNA replication > preinitiation > MCM replicative DNA helicase complex > component MCM3 (2):
SEGI_26759, SEGI_24709

Cell cycle organisation > DNA replication > preinitiation > MCM replicative DNA helicase complex > component MCM4 (1):
SEGI_22115

Cell cycle organisation > DNA replication > preinitiation > MCM replicative DNA helicase complex > component MCM5 (1):
SEGI_11719

Cell cycle organisation > DNA replication > preinitiation > MCM replicative DNA helicase complex > component MCM6 (1):
SEGI_18737

Cell cycle organisation > DNA replication > preinitiation > MCM replicative DNA helicase complex > component MCM7 (2):
SEGI_31855, SEGI_30867

Cell cycle organisation > DNA replication > preinitiation > MCM replicative DNA helicase complex > associated component ETG1 (1):
SEGI_19414

Cell cycle organisation > DNA replication > preinitiation > MCM replicative DNA helicase complex > associated component BICE1 (1):
SEGI_36860
